Fatty acid biosynthesis - Staphylococcus edaphicus
KEGG pathway seda00061
Organism: Staphylococcus edaphicus (Prokaryotes > Bacteria > Bacilli > Staphylococcus)
Projected from a reference pathway through KEGG orthologs, so not all of it need apply to this organism.
Class: Metabolism > Lipid metabolism

[Fatty acid biosynthesis, elongation (module M00083, complete in this genome)]
Step 1: Acetyl-[acyl-carrier protein] + Malonyl-[acyl-carrier protein] => Acetoacetyl-[acp]. Acetyl-[acyl-carrier protein] + Malonyl-[acyl-carrier protein] <=> Acetoacetyl-[acp] + CO2 + Acyl-carrier protein (R04355, EC 2.3.1.179). Catalysed by 3-oxoacyl-[acyl-carrier-protein] synthase II: fabF (MNY58_09620).
Step 2: Acetoacetyl-[acp] <=> (3R)-3-Hydroxybutanoyl-[acyl-carrier protein]. (3R)-3-Hydroxybutanoyl-[acyl-carrier protein] + NADP+ <=> Acetoacetyl-[acp] + NADPH + H+ (R04533, EC 1.1.1.100). Catalysed by 3-oxoacyl-[acyl-carrier protein] reductase: MNY58_08190, MNY58_08415, fabG (MNY58_08455).
Step 3: (3R)-3-Hydroxybutanoyl-[acyl-carrier protein] <=> But-2-enoyl-[acyl-carrier protein]. (3R)-3-Hydroxybutanoyl-[acyl-carrier protein] <=> But-2-enoyl-[acyl-carrier protein] + H2O (R04428, EC 4.2.1.59). Catalysed by 3-hydroxyacyl-[acyl-carrier-protein] dehydratase: fabZ (MNY58_04200).
Step 4: But-2-enoyl-[acyl-carrier protein] <=> Butyryl-[acp]. Butyryl-[acp] + NAD+ <=> But-2-enoyl-[acyl-carrier protein] + NADH + H+ (R04429, EC 1.3.1.9). Catalysed by enoyl-[acyl-carrier protein] reductase I: fabI (MNY58_09505). Alternatively: Butyryl-[acp] + NADP+ <=> But-2-enoyl-[acyl-carrier protein] + NADPH + H+ (R04430, EC 1.3.1.10). Catalysed by enoyl-[acyl-carrier protein] reductase I: fabI.
Step 5: Butyryl-[acp] + Malonyl-[acyl-carrier protein] => 3-Oxohexanoyl-[acp]. Butyryl-[acp] + Malonyl-[acyl-carrier protein] <=> 3-Oxohexanoyl-[acp] + CO2 + Acyl-carrier protein (R04952, EC 2.3.1.179). Catalysed by 3-oxoacyl-[acyl-carrier-protein] synthase II: fabF.
Step 6: 3-Oxohexanoyl-[acp] <=> (3R)-3-Hydroxyhexanoyl-[acyl-carrier protein]. (3R)-3-Hydroxyhexanoyl-[acyl-carrier protein] + NADP+ <=> 3-Oxohexanoyl-[acp] + NADPH + H+ (R04953, EC 1.1.1.100). Catalysed by 3-oxoacyl-[acyl-carrier protein] reductase: MNY58_08190, MNY58_08415, fabG.
Step 7: (3R)-3-Hydroxyhexanoyl-[acyl-carrier protein] <=> trans-Hex-2-enoyl-[acp]. (3R)-3-Hydroxyhexanoyl-[acyl-carrier protein] <=> trans-Hex-2-enoyl-[acp] + H2O (R04954, EC 4.2.1.59). Catalysed by 3-hydroxyacyl-[acyl-carrier-protein] dehydratase: fabZ.
Step 8: trans-Hex-2-enoyl-[acp] <=> Hexanoyl-[acp]. Hexanoyl-[acp] + NAD+ <=> trans-Hex-2-enoyl-[acp] + NADH + H+ (R04955, EC 1.3.1.9). Catalysed by enoyl-[acyl-carrier protein] reductase I: fabI. Alternatively: Hexanoyl-[acp] + NADP+ <=> trans-Hex-2-enoyl-[acp] + NADPH + H+ (R04956, EC 1.3.1.10). Catalysed by enoyl-[acyl-carrier protein] reductase I: fabI.
Step 9: Hexanoyl-[acp] + Malonyl-[acyl-carrier protein] => 3-Oxooctanoyl-[acp]. Hexanoyl-[acp] + Malonyl-[acyl-carrier protein] <=> 3-Oxooctanoyl-[acp] + CO2 + Acyl-carrier protein (R04957, EC 2.3.1.179). Catalysed by 3-oxoacyl-[acyl-carrier-protein] synthase II: fabF.
Step 10: 3-Oxooctanoyl-[acp] <=> (3R)-3-Hydroxyoctanoyl-[acyl-carrier protein]. (3R)-3-Hydroxyoctanoyl-[acyl-carrier protein] + NADP+ <=> 3-Oxooctanoyl-[acp] + NADPH + H+ (R04536, EC 1.1.1.100). Catalysed by 3-oxoacyl-[acyl-carrier protein] reductase: MNY58_08190, MNY58_08415, fabG.
Step 11: (3R)-3-Hydroxyoctanoyl-[acyl-carrier protein] <=> trans-Oct-2-enoyl-[acp]. (3R)-3-Hydroxyoctanoyl-[acyl-carrier protein] <=> trans-Oct-2-enoyl-[acp] + H2O (R04537, EC 4.2.1.59). Catalysed by 3-hydroxyacyl-[acyl-carrier-protein] dehydratase: fabZ.
Step 12: trans-Oct-2-enoyl-[acp] <=> Octanoyl-[acp]. Octanoyl-[acp] + NAD+ <=> trans-Oct-2-enoyl-[acp] + NADH + H+ (R04958, EC 1.3.1.9). Catalysed by enoyl-[acyl-carrier protein] reductase I: fabI. Alternatively: Octanoyl-[acp] + NADP+ <=> trans-Oct-2-enoyl-[acp] + NADPH + H+ (R04959, EC 1.3.1.10). Catalysed by enoyl-[acyl-carrier protein] reductase I: fabI.
Step 13: Octanoyl-[acp] + Malonyl-[acyl-carrier protein] => 3-Oxodecanoyl-[acp]. Octanoyl-[acp] + Malonyl-[acyl-carrier protein] <=> 3-Oxodecanoyl-[acp] + CO2 + Acyl-carrier protein (R04960, EC 2.3.1.179). Catalysed by 3-oxoacyl-[acyl-carrier-protein] synthase II: fabF.
Step 14: 3-Oxodecanoyl-[acp] <=> (3R)-3-Hydroxydecanoyl-[acyl-carrier protein]. (3R)-3-Hydroxydecanoyl-[acyl-carrier protein] + NADP+ <=> 3-Oxodecanoyl-[acp] + NADPH (R04534, EC 1.1.1.100). Catalysed by 3-oxoacyl-[acyl-carrier protein] reductase: MNY58_08190, MNY58_08415, fabG.
Step 15: (3R)-3-Hydroxydecanoyl-[acyl-carrier protein] <=> trans-Dec-2-enoyl-[acp]. (3R)-3-Hydroxydecanoyl-[acyl-carrier protein] <=> trans-Dec-2-enoyl-[acp] + H2O (R04535, EC 4.2.1.59). Catalysed by 3-hydroxyacyl-[acyl-carrier-protein] dehydratase: fabZ.
Step 16: trans-Dec-2-enoyl-[acp] <=> Decanoyl-[acp]. Decanoyl-[acp] + NAD+ <=> trans-Dec-2-enoyl-[acp] + NADH + H+ (R04961, EC 1.3.1.9). Catalysed by enoyl-[acyl-carrier protein] reductase I: fabI. Alternatively: Decanoyl-[acp] + NADP+ <=> trans-Dec-2-enoyl-[acp] + NADPH + H+ (R04962, EC 1.3.1.10). Catalysed by enoyl-[acyl-carrier protein] reductase I: fabI.
Step 17: Decanoyl-[acp] + Malonyl-[acyl-carrier protein] => 3-Oxododecanoyl-[acp]. Decanoyl-[acp] + Malonyl-[acyl-carrier protein] <=> 3-Oxododecanoyl-[acp] + CO2 + Acyl-carrier protein (R04963, EC 2.3.1.179). Catalysed by 3-oxoacyl-[acyl-carrier-protein] synthase II: fabF.
Step 18: 3-Oxododecanoyl-[acp] <=> (3R)-3-Hydroxydodecanoyl-[acyl-carrier protein]. (3R)-3-Hydroxydodecanoyl-[acyl-carrier protein] + NADP+ <=> 3-Oxododecanoyl-[acp] + NADPH + H+ (R04964, EC 1.1.1.100). Catalysed by 3-oxoacyl-[acyl-carrier protein] reductase: MNY58_08190, MNY58_08415, fabG.
Step 19: (3R)-3-Hydroxydodecanoyl-[acyl-carrier protein] <=> trans-Dodec-2-enoyl-[acp]. (3R)-3-Hydroxydodecanoyl-[acyl-carrier protein] <=> trans-Dodec-2-enoyl-[acp] + H2O (R04965, EC 4.2.1.59). Catalysed by 3-hydroxyacyl-[acyl-carrier-protein] dehydratase: fabZ.
Step 20: trans-Dodec-2-enoyl-[acp] <=> Dodecanoyl-[acyl-carrier protein]. Dodecanoyl-[acyl-carrier protein] + NAD+ <=> trans-Dodec-2-enoyl-[acp] + NADH + H+ (R04724, EC 1.3.1.9). Catalysed by enoyl-[acyl-carrier protein] reductase I: fabI. Alternatively: Dodecanoyl-[acyl-carrier protein] + NADP+ <=> trans-Dodec-2-enoyl-[acp] + NADPH + H+ (R04725, EC 1.3.1.10). Catalysed by enoyl-[acyl-carrier protein] reductase I: fabI.
Step 21: Dodecanoyl-[acyl-carrier protein] + Malonyl-[acyl-carrier protein] => 3-Oxotetradecanoyl-[acp]. Dodecanoyl-[acyl-carrier protein] + Malonyl-[acyl-carrier protein] <=> 3-Oxotetradecanoyl-[acp] + CO2 + Acyl-carrier protein (R04726, EC 2.3.1.179). Catalysed by 3-oxoacyl-[acyl-carrier-protein] synthase II: fabF.
Step 22: 3-Oxotetradecanoyl-[acp] <=> (3R)-3-Hydroxytetradecanoyl-[acyl-carrier protein]. (3R)-3-Hydroxytetradecanoyl-[acyl-carrier protein] + NADP+ <=> 3-Oxotetradecanoyl-[acp] + NADPH + H+ (R04566, EC 1.1.1.100). Catalysed by 3-oxoacyl-[acyl-carrier protein] reductase: MNY58_08190, MNY58_08415, fabG.
Step 23: (3R)-3-Hydroxytetradecanoyl-[acyl-carrier protein] <=> trans-Tetradec-2-enoyl-[acp]. (3R)-3-Hydroxytetradecanoyl-[acyl-carrier protein] <=> trans-Tetradec-2-enoyl-[acp] + H2O (R04568, EC 4.2.1.59). Catalysed by 3-hydroxyacyl-[acyl-carrier-protein] dehydratase: fabZ.
Step 24: trans-Tetradec-2-enoyl-[acp] <=> Tetradecanoyl-[acp]. Tetradecanoyl-[acp] + NAD+ <=> trans-Tetradec-2-enoyl-[acp] + NADH + H+ (R04966, EC 1.3.1.9). Catalysed by enoyl-[acyl-carrier protein] reductase I: fabI. Alternatively: Tetradecanoyl-[acp] + NADP+ <=> trans-Tetradec-2-enoyl-[acp] + NADPH + H+ (R04967, EC 1.3.1.10). Catalysed by enoyl-[acyl-carrier protein] reductase I: fabI.
Step 25: Tetradecanoyl-[acp] + Malonyl-[acyl-carrier protein] => 3-Oxohexadecanoyl-[acp]. Tetradecanoyl-[acp] + Malonyl-[acyl-carrier protein] <=> 3-Oxohexadecanoyl-[acp] + CO2 + Acyl-carrier protein (R04968, EC 2.3.1.179). Catalysed by 3-oxoacyl-[acyl-carrier-protein] synthase II: fabF.
Step 26: 3-Oxohexadecanoyl-[acp] <=> (3R)-3-Hydroxypalmitoyl-[acyl-carrier protein]. (3R)-3-Hydroxypalmitoyl-[acyl-carrier protein] + NADP+ <=> 3-Oxohexadecanoyl-[acp] + NADPH + H+ (R04543, EC 1.1.1.100). Catalysed by 3-oxoacyl-[acyl-carrier protein] reductase: MNY58_08190, MNY58_08415, fabG.
Step 27: (3R)-3-Hydroxypalmitoyl-[acyl-carrier protein] <=> trans-Hexadec-2-enoyl-[acp]. (3R)-3-Hydroxypalmitoyl-[acyl-carrier protein] <=> trans-Hexadec-2-enoyl-[acp] + H2O (R04544, EC 4.2.1.59). Catalysed by 3-hydroxyacyl-[acyl-carrier-protein] dehydratase: fabZ.
Step 28: trans-Hexadec-2-enoyl-[acp] <=> Hexadecanoyl-[acp]. Hexadecanoyl-[acp] + NAD+ <=> trans-Hexadec-2-enoyl-[acp] + NADH + H+ (R04969, EC 1.3.1.9). Catalysed by enoyl-[acyl-carrier protein] reductase I: fabI. Alternatively: Hexadecanoyl-[acp] + NADP+ <=> trans-Hexadec-2-enoyl-[acp] + NADPH + H+ (R04970, EC 1.3.1.10). Catalysed by enoyl-[acyl-carrier protein] reductase I: fabI.

[Fatty acid biosynthesis, initiation (module M00082, complete in this genome)]
Step 1: Acetyl-CoA <=> Malonyl-CoA. ATP + Acetyl-CoA + HCO3- <=> ADP + Orthophosphate + Malonyl-CoA (R00742, EC 6.4.1.2). Catalysed by acetyl-CoA carboxylase, biotin carboxylase subunit: MNY58_06540, accC (MNY58_06895); acetyl-CoA carboxylase carboxyl transferase subunit alpha: MNY58_06105; acetyl-CoA carboxylase carboxyl transferase subunit beta: accD (MNY58_06100); acetyl-CoA carboxylase biotin carboxyl carrier protein: MNY58_06535, accB (MNY58_06890).
Step 2: Malonyl-CoA => Malonyl-[acyl-carrier protein]. Malonyl-CoA + Acyl-carrier protein <=> CoA + Malonyl-[acyl-carrier protein] (R01626, EC 2.3.1.39). Catalysed by [acyl-carrier-protein] S-malonyltransferase: fabD (MNY58_08460).
Step 3: From the substrate of step 1: Acetyl-CoA => Acetyl-[acyl-carrier protein]. Reaction R01624. No gene is listed for this step.
Step 4: Acetyl-[acyl-carrier protein] + Malonyl-[acyl-carrier protein] => Acetoacetyl-[acp]. Reaction R04355 (fabF), as in step 1 of module M00083.
* Alternative to steps 3-4: Acetyl-CoA + Malonyl-[acyl-carrier protein] => Acetoacetyl-[acp]. Acetyl-CoA + Malonyl-[acyl-carrier protein] <=> Acetoacetyl-[acp] + CoA + CO2 (R10707, EC 2.3.1.180). Catalysed by 3-oxoacyl-[acyl-carrier-protein] synthase III: MNY58_09625.

[Further reactions]
* Hexadecanoic acid => Palmitoyl-CoA. ATP + Hexadecanoic acid + CoA <=> AMP + Palmitoyl-CoA + Diphosphate (R01280, EC 6.2.1.3). Catalysed by long-chain-fatty-acid---CoA ligase: MNY58_13345.
* Acyl-[acyl-carrier protein] + Malonyl-[acyl-carrier protein] => 3-Oxoacyl-[acyl-carrier protein]. Acyl-[acyl-carrier protein] + Malonyl-[acyl-carrier protein] <=> 3-Oxoacyl-[acyl-carrier protein] + CO2 + Acyl-carrier protein (R02768, EC 2.3.1.179). Catalysed by 3-oxoacyl-[acyl-carrier-protein] synthase II: fabF.
* 3-Oxoacyl-[acyl-carrier protein] <=> (3R)-3-Hydroxyacyl-[acyl-carrier protein]. (3R)-3-Hydroxyacyl-[acyl-carrier protein] + NADP+ <=> 3-Oxoacyl-[acyl-carrier protein] + NADPH + H+ (R02767, EC 1.1.1.100). Catalysed by 3-oxoacyl-[acyl-carrier protein] reductase: MNY58_08190, MNY58_08415, fabG.
* (3R)-3-Hydroxyacyl-[acyl-carrier protein] <=> trans-2,3-Dehydroacyl-[acyl-carrier protein]. (3R)-3-Hydroxyacyl-[acyl-carrier protein] <=> trans-2,3-Dehydroacyl-[acyl-carrier protein] + H2O (R10208, EC 4.2.1.59). Catalysed by 3-hydroxyacyl-[acyl-carrier-protein] dehydratase: fabZ.
* trans-2,3-Dehydroacyl-[acyl-carrier protein] <=> Acyl-[acyl-carrier protein]. Acyl-[acyl-carrier protein] + NAD+ <=> trans-2,3-Dehydroacyl-[acyl-carrier protein] + NADH + H+ (R01403, EC 1.3.1.9). Catalysed by enoyl-[acyl-carrier protein] reductase I: fabI.
* trans-2,3-Dehydroacyl-[acyl-carrier protein] <=> Acyl-[acyl-carrier protein]. Acyl-[acyl-carrier protein] + NADP+ <=> trans-2,3-Dehydroacyl-[acyl-carrier protein] + NADPH + H+ (R01404, EC 1.3.1.10). Catalysed by enoyl-[acyl-carrier protein] reductase I: fabI.
* Hexadecanoyl-[acp] + Malonyl-[acyl-carrier protein] => 3-Oxostearoyl-[acp]. Hexadecanoyl-[acp] + Malonyl-[acyl-carrier protein] <=> 3-Oxostearoyl-[acp] + Acyl-carrier protein + CO2 (R07762, EC 2.3.1.179). Catalysed by 3-oxoacyl-[acyl-carrier-protein] synthase II: fabF.
* 3-Oxostearoyl-[acp] <=> (3R)-3-Hydroxyoctadecanoyl-[acyl-carrier protein]. 3-Oxostearoyl-[acp] + NADPH + H+ <=> (3R)-3-Hydroxyoctadecanoyl-[acyl-carrier protein] + NADP+ (R07763, EC 1.1.1.100). Catalysed by 3-oxoacyl-[acyl-carrier protein] reductase: MNY58_08190, MNY58_08415, fabG.
* (3R)-3-Hydroxyoctadecanoyl-[acyl-carrier protein] <=> (2E)-Octadecenoyl-[acp]. (3R)-3-Hydroxyoctadecanoyl-[acyl-carrier protein] <=> (2E)-Octadecenoyl-[acp] + H2O (R07764, EC 2.3.1.-, 4.2.1.-). Catalysed by 3-hydroxyacyl-[acyl-carrier-protein] dehydratase: fabZ.
* (2E)-Octadecenoyl-[acp] <=> Octadecanoyl-[acyl-carrier protein]. (2E)-Octadecenoyl-[acp] + NADH + H+ <=> Octadecanoyl-[acyl-carrier protein] + NAD+ (R07765, EC 1.3.1.9). Catalysed by enoyl-[acyl-carrier protein] reductase I: fabI.
* Long-chain fatty acid => Long-chain acyl-CoA. ATP + Long-chain fatty acid + CoA <=> AMP + Diphosphate + Long-chain acyl-CoA (R00390, EC 6.2.1.3). Catalysed by long-chain-fatty-acid---CoA ligase: MNY58_13345.

[Other genes on the map]
* MNY58_08450: acyl carrier protein [K02078]

[Modules complete in this genome]
* beta-Oxidation, acyl-CoA synthesis (M00086)
* Fatty acid biosynthesis, initiation (M00082)
* Fatty acid biosynthesis, elongation (M00083)
